Organism: Amycolatopsis japonica. Proteins placed by automatic annotation (unreviewed entries).

Sub-pathway: spermidine from putrescine
Step 1 of 1: spermidine synthase (EC 2.5.1.16). Genes: speE (AJAP_17090, A0A075UV68)
  S-adenosyl 3-(methylsulfanyl)propylamine + putrescine = S-methyl-5'-thioadenosine + spermidine + H(+) [RHEA:12721]

Pathway: spermidine biosynthesis (amine and polyamine biosynthesis) in Amycolatopsis japonica.
